One subsystem of EMBL GEMs Halobacillus massiliensis Marseille P3554, a genome-scale metabolic model of Halobacillus massiliensis Marseille P3554: 5 reactions and 11 genes.
The model file names no subsystems; reactions are grouped by the subsystem or pathway that their identifiers have in BiGG, VMH, KEGG or MetaCyc, so a group may be only a fragment of its pathway.

reaction | equation | compartment | EC | gene rule | PMID
FMN reductase  NADPH dependent | FMN + H+ + NADPH => NADP+ + Flavin mononucleotide reduced | cytosol | - | WP_082234376.1 | -
Menaquinol oxidase  71 protons | 2 H+ [cytosol] + 0.5 O2 [cytosol] + Menaquinol 7 [cytosol] => H2O [cytosol] + 2 H+ [extracellular space] + Menaquinone 7 [cytosol] | several | - | WP_082235657.1 and WP_082235658.1 | -
NADH dehydrogenase  Menaquinone 7  no proton | H+ + NADH + Menaquinone 7 => NAD+ + Menaquinol 7 | cytosol | - | WP_082235136.1 or WP_082235955.1 | -
Menauinol oxidase  72 protons | 4 H+ [cytosol] + 0.5 O2 [cytosol] + Menaquinol 7 [cytosol] => H2O [cytosol] + 4 H+ [extracellular space] + Menaquinone 7 [cytosol] | several | - | WP_082232343.1 and WP_082232345.1 and WP_082232347.1 and WP_082235867.1 | -
Nitrate reductase | 2 H+ [cytosol] + Nitrate [cytosol] + Menaquinol 7 [cytosol] => H2O [cytosol] + Nitrite [cytosol] + 2 H+ [extracellular space] + Menaquinone 7 [cytosol] | several | - | WP_082235187.1 and WP_082235188.1 | -

Genes: WP_082235657.1, WP_082235658.1, WP_082232343.1, WP_082232345.1, WP_082232347.1, WP_082235867.1, WP_082234376.1, WP_082235136.1, WP_082235955.1, WP_082235187.1, WP_082235188.1

Subsystem: Membrane bioenergetics